DNA IR-double strand breaks and cellular response via ATM (part 2 of 3)
Organism: Pan troglodytes. WikiPathways WP3959.
This pathway was inferred from Homo sapiens pathway WP3959.gpml (WP3959_r141129) with a 94.0% conversion rate.
Classified as: disease of cellular proliferation; altered double-strand DNA repair pathway; altered programmed cell death pathway; pathway pertinent to DNA replication and repair, cell cycle, maintenance of genomic integrity, RNA and protein biosynthesis

- Gross A (2006) BID as a double agent in cell life and death. Cell Cycle. PMID 16582605
- Kilili GK et al. (2010) Mammalian Ste20-like kinase (Mst2) indirectly supports Raf-1/ERK pathway activity via maintenance of protein phosphatase-2A catalytic subunit levels and consequent suppression of inhibitory Raf-1 phosphorylation. J Biol Chem. PMID 20212043
- Musio A et al. (2005) SMC1 involvement in fragile site expression. Hum Mol Genet. PMID 15640246
- Foray N et al. (2003) A subset of ATM- and ATR-dependent phosphorylation events requires the BRCA1 protein. EMBO J. PMID 12773400
- Nicholson DW et al. (1995) Identification and inhibition of the ICE/CED-3 protease necessary for mammalian apoptosis. Nature. PMID 7596430
- Acehan D et al. (2002) Three-dimensional structure of the apoptosome: implications for assembly, procaspase-9 binding, and activation. Mol. Cell. PMID 11864614
- Post SM et al. (2003) The human checkpoint Rad protein Rad17 is chromatin-associated throughout the cell cycle, localizes to DNA replication sites, and interacts with DNA polymerase epsilon. Nucleic Acids Res. PMID 14500819
- Li Y et al. (2009) HSSB1 and hSSB2 form similar multiprotein complexes that participate in DNA damage response. J Biol Chem. PMID 19605351
- Yang J et al. (2003) ATM, ATR and DNA-PK: initiators of the cellular genotoxic stress responses. Carcinogenesis. PMID 12919958
- Woods WG et al. (1982) Normal repair of gamma radiation-induced single-strand and double-strand DNA breaks in retinoblastoma fibroblasts. Biochim Biophys Acta. PMID 7115720
- Ward JF (1991) DNA damage and repair. Basic Life Sci. PMID 1811480
- Gavathiotis E et al. (2008) BAX activation is initiated at a novel interaction site. Nature. PMID 18948948
- Bidou L et al. (2012) Sense from nonsense: therapies for premature stop codon diseases. Trends Mol Med. PMID 23083810
- Wright RH et al. (2016) ADP-ribose-derived nuclear ATP synthesis by NUDIX5 is required for chromatin remodeling. Science. PMID 27257257
- Rasio D et al. (1995) Genomic organization of the ATM locus involved in ataxia-telangiectasia. Cancer Res. PMID 8521392
- Chen MJ et al. (2001) ATM-dependent phosphorylation of human Rad9 is required for ionizing radiation-induced checkpoint activation. J Biol Chem. PMID 11278446
- Riballo E et al. (2004) A pathway of double-strand break rejoining dependent upon ATM, Artemis, and proteins locating to gamma-H2AX foci. Mol Cell. PMID 15574327
- Yang SZ et al. (2008) MCPH1/BRIT1 cooperates with E2F1 in the activation of checkpoint, DNA repair and apoptosis. EMBO Rep. PMID 18660752
- de Jager M et al. (2002) DNA end-binding specificity of human Rad50/Mre11 is influenced by ATP. Nucleic Acids Res. PMID 12384589
- Sanchez Y et al. (1997) Conservation of the Chk1 checkpoint pathway in mammals: linkage of DNA damage to Cdk regulation through Cdc25. Science. PMID 9278511
- Krum SA et al. (2010) BRCA1 Forms a Functional Complex with γ-H2AX as a Late Response to Genotoxic Stress. J Nucleic Acids. PMID 20936109
- Chittenden T et al. (1995) Induction of apoptosis by the Bcl-2 homologue Bak. Nature. PMID 7715730
- Chen MS et al. (2003) Chk1 kinase negatively regulates mitotic function of Cdc25A phosphatase through 14-3-3 binding. Mol Cell Biol. PMID 14559997
- Garg R et al. (2004) Chromatin association of rad17 is required for an ataxia telangiectasia and rad-related kinase-mediated S-phase checkpoint in response to low-dose ultraviolet radiation. Mol Cancer Res. PMID 15235112
- Vorechovský I et al. (1996) The ATM gene and susceptibility to breast cancer: analysis of 38 breast tumors reveals no evidence for mutation. Cancer Res. PMID 8665503
- Eymin B et al. (2001) Human ARF binds E2F1 and inhibits its transcriptional activity. Oncogene. PMID 11314038
- Muris DF et al. (1994) Cloning of human and mouse genes homologous to RAD52, a yeast gene involved in DNA repair and recombination. Mutat Res. PMID 7526206
- Price A (1993) The repair of ionising radiation-induced damage to DNA. Semin Cancer Biol. PMID 8513149
- Legube G et al. (2004) Role of the histone acetyl transferase Tip60 in the p53 pathway. J Biol Chem. PMID 15310756
- Tong D et al. (2003) Rad52 gene mutations in breast/ovarian cancer families and sporadic ovarian carcinoma patients. Oncol Rep. PMID 12883740
- Iyer RR et al. (2006) DNA mismatch repair: functions and mechanisms. Chem Rev. PMID 16464007
- Goldberg M et al. (2003) MDC1 is required for the intra-S-phase DNA damage checkpoint. Nature. PMID 12607003
- Roots R et al. (1989) The influence of radiation quality on the formation of DNA breaks. Adv Space Res. PMID 11537315
- Watrin E et al. (2009) The cohesin complex is required for the DNA damage-induced G2/M checkpoint in mammalian cells. EMBO J. PMID 19629043
- Brown KD et al. (1997) The ataxia-telangiectasia gene product, a constitutively expressed nuclear protein that is not up-regulated following genome damage. Proc Natl Acad Sci USA. PMID 9050866
- Slee EA et al. (1999) Ordering the cytochrome c-initiated caspase cascade: hierarchical activation of caspases-2, -3, -6, -7, -8, and -10 in a caspase-9-dependent manner. J Cell Biol. PMID 9922454
- Zhao H et al. (2001) ATR-mediated checkpoint pathways regulate phosphorylation and activation of human Chk1. Mol Cell Biol. PMID 11390642
- Stolz A et al. (2010) The CHK2-BRCA1 tumour suppressor pathway ensures chromosomal stability in human somatic cells. Mat Cell Biol. PMID 20364141
- Srivastava N et al. (2009) Role of H2AX in DNA damage response and human cancers. Mutat Res. PMID 18804552
- Blasina A et al. . PMID 9889122
- O'Neill E et al. (2004) Role of the kinase MST2 in suppression of apoptosis by the proto-oncogene product Raf-1. Science. PMID 15618521
- North P et al. (1990) The rejoining of double-strand breaks in DNA by human cell extracts. Nucleic Acids Res. PMID 2243768
- Lou Z et al. (2004) MDC1 regulates DNA-PK autophosphorylation in response to DNA damage. J Biol Chem. PMID 15377652
- Esposti MD (2002) The roles of Bid. Apoptosis. PMID 12207176
- Singh N et al. (2012) Dual recognition of phosphoserine and phosphotyrosine in histone variant H2A.X by DNA damage response protein MCPH1. PNAS. PMID 22908299
- Callus BA et al. (2006) Association of mammalian sterile twenty kinases, Mst1 and Mst2, with hSalvador via C-terminal coiled-coil domains, leads to its stabilization and phosphorylation. FEBS J. PMID 16930133
- Ruiz de Almodóvar JM et al. (1994) Dose-rate effect for DNA damage induced by ionizing radiation in human tumor cells. Radiat Res. PMID 8146338
- Xu X et al. (2004) Microcephalin is a DNA damage response protein involved in regulation of CHK1 and BRCA1. JBC. PMID 15220350
- Koida N et al. (2008) Inhibitory role of Plk1 in the regulation of p73-dependent apoptosis through physical interaction and phosphorylation. J Biol Chem. PMID 18174154
- Warmerdam DO et al. (2010) Dealing with DNA damage: relationships between checkpoint and repair pathways. Mutat Res. PMID 20006736
- Li M et al. (2013) Function of BRCA1 in the DNA damage response is mediated by ADP-ribosylation. Cancer Cell. PMID 23680151
- Deardorff MA et al. (2007) Mutations in cohesin complex members SMC3 and SMC1A cause a mild variant of cornelia de Lange syndrome with predominant mental retardation. Am J Hum Genet. PMID 17273969
- Sherr CJ (2006) Divorcing ARF and p53: an unsettled case. Nat Rev Cancer. PMID 16915296
- Kitagawa M et al. (1995) Phosphorylation of E2F-1 by cyclin A-cdk2. Oncogene. PMID 7838523
- Cotta-Ramusino C et al. (2011) A DNA damage response screen identifies RHINO, a 9-1-1 and TopBP1 interacting protein required for ATR signaling. Science. PMID 21659603
- Liang Y et al. (2016) Monte Carlo simulation of ionizing radiation induced DNA strand breaks utilizing coarse grained high-order chromatin structures. Phys Med Biol. PMID 26675481
- Savitsky K et al. (1995) The complete sequence of the coding region of the ATM gene reveals similarity to cell cycle regulators in different species. Hum Mol Genet. PMID 8589678
- Haince JF et al. (2008) PARP1-dependent kinetics of recruitment of MRE11 and NBS1 proteins to multiple DNA damage sites. J Biol Chem. PMID 18025084
- Sigurdsson S et al. (2002) Homologous DNA pairing by human recombination factors Rad51 and Rad54. J Biol Chem. PMID 12205100
- Zhao L et al. (2003) Cyclin G1 has growth inhibitory activity linked to the ARF-Mdm2-p53 and pRb tumor suppressor pathways. Mol Cancer Res. PMID 12556559
- Malladi S et al. (2009) The Apaf-1*procaspase-9 apoptosome complex functions as a proteolytic-based molecular timer. EMBO J. PMID 19494828
- Bao S et al. (2001) ATR/ATM-mediated phosphorylation of human Rad17 is required for genotoxic stress responses. Nature. PMID 11418864
- Poyurovsky MV et al. (2010) The C terminus of p53 binds the N-terminal domain of MDM2. Nat Struct Mol Biol. PMID 20639885
- Mochan TA et al. (2003) 53BP1 and NFBD1/MDC1-Nbs1 function in parallel interacting pathways activating ataxia-telangiectasia mutated (ATM) in response to DNA damage. Cancer Res. PMID 14695167
- Morgan MA et al. (2015) Molecular Pathways: Overcoming Radiation Resistance by Targeting DNA Damage Response Pathways. Clin Cancer Res. PMID 26133775
- Gregson HC et al. (2002) Localization of human SMC1 protein at kinetochores. Chromosome Res. PMID 12199140
- Riley T et al. (2008) Transcriptional control of human p53-regulated genes. Nat Rev Mol Cell Biol. PMID 18431400
- Bitomsky N et al. (2009) Apoptosis and autophagy: Regulation of apoptosis by DNA damage signalling - roles of p53, p73 and HIPK2. FEBS J. PMID 19788416
- Yazdi PT et al. (2002) SMC1 is a downstream effector in the ATM/NBS1 branch of the human S-phase checkpoint. Genes Dev. PMID 11877377
- Allard S et al. (1999) NuA4, an essential transcription adaptor/histone H4 acetyltransferase complex containing Esa1p and the ATM-related cofactor Tra1p. EMBO J. PMID 10487762
- Lukas C et al. . PMID 15201865
- Lee JH et al. (2007) Stabilization and activation of p53 induced by Cdk5 contributes to neuronal cell death. J Cell Sci. PMID 17591690
- Nourani A et al. (2001) Role of an ING1 growth regulator in transcriptional activation and targeted histone acetylation by the NuA4 complex. Mol Cell Biol. PMID 11604499
- Holmberg CI et al. (2001) Phosphorylation of serine 230 promotes inducible transcriptional activity of heat shock factor 1. EMBO J. PMID 11447121
- Renshaw SA et al. (2004) Three novel Bid proteins generated by alternative splicing of the human Bid gene. J Biol Chem. PMID 14583606
- Anne SL et al. (2007) Phosphorylation of huntingtin by cyclin-dependent kinase 5 is induced by DNA damage and regulates wild-type and mutant huntingtin toxicity in neurons. J Neurosci. PMID 17611284
- Zhao B et al. (2007) Inactivation of YAP oncoprotein by the Hippo pathway is involved in cell contact inhibition and tissue growth control. Genes Dev. PMID 17974916
- Zou H et al. (1999) An APAF-1.cytochrome c multimeric complex is a functional apoptosome that activates procaspase-9. J Biol. Chem.. PMID 10206961
- Ma Y et al. (2005) The Artemis:DNA-PKcs endonuclease cleaves DNA loops, flaps, and gaps. DNA Repair (Amst). PMID 15936993
- Baskaran R et al. (1997) Ataxia telangiectasia mutant protein activates c-Abl tyrosine kinase in response to ionizing radiation. Nature. PMID 9168116
- Adams JM (2003) Ways of dying: multiple pathways to apoptosis. Genes Dev. PMID 14561771
- Kaufmann WK (1995) Cell cycle checkpoints and DNA repair preserve the stability of the human genome. Cancer Metastasis Rev. PMID 7606819
- Tanaka T et al. (2007) Cytometry of ATM activation and histone H2AX phosphorylation to estimate extent of DNA damage induced by exogenous agents. Cytometry A. PMID 17622968
- Filippini1 SE et al. (2013) Breast cancer genes: beyond BRCA1 and BRCA2. Front Biosci. PMID 23747889
- Taniguchi T et al. (2002) Convergence of the fanconi anemia and ataxia telangiectasia signaling pathways. Cell. PMID 12086603
- Chen D et al. (2005) ARF-BP1/Mule is a critical mediator of the ARF tumor suppressor. Cell. PMID 15989956
- Soung YH et al. (2006) Mutational analysis of proapoptotic caspase-9 gene in common human carcinomas. APMIS. PMID 16689829
- Knauf U et al. (1996) Repression of human heat shock factor 1 activity at control temperature by phosphorylation. Genes Dev. PMID 8946918
- Chan EH et al. (2005) The Ste20-like kinase Mst2 activates the human large tumor suppressor kinase Lats1. Oncogene. PMID 15688006
- Jeffers LJ et al. (2008) Distinct BRCT domains in Mcph1/Brit1 mediate ionizing radiation-induced focus formation and centrosomal localization. Oncogene. PMID 17599047
- Harris SL et al. (2005) The p53 pathway: positive and negative feedback loops. Oncogene. PMID 15838523
- Ohashi A et al. (2005) Fanconi anemia complementation group D2 (FANCD2) functions independently of BRCA2- and RAD51-associated homologous recombination in response to DNA damage. J Biol Chem. PMID 15671039
- Medema RH et al. (2012) Checkpoint control and cancer. Oncogene. PMID 21963855
- Zinkel SS (2008) Investigation of the proapoptotic BCL-2 family member bid on the crossroad of the DNA damage response and apoptosis. Methods Enzymol. PMID 18662573
- Jackson AP et al. (2002) Identification of microcephalin, a protein implicated in determining the size of the human brain. Am J Hum Genet. PMID 12046007
- Bhoumik A et al. (2008) ATF2: a transcription factor that elicits oncogenic or tumor suppressor activities. Cell Cycle. PMID 18677098
- Guo Y et al. (2001) Evidence for a mechanism of repression of heat shock factor 1 transcriptional activity by a multichaperone complex. J Biol Chem. PMID 11583998
- Tanaka H et al. (2005) DNA damage-induced phosphorylation of the human telomere-associated protein TRF2. Proc Natl Acad Sci U S A. PMID 16223874
- Yoshikawa H et al. (1999) Mutational analysis of p73 and p53 in human cancer cell lines. Oncogene. PMID 10362363
- Liang H et al. (2004) Genomic organisation of the human MDM2 oncogene and relationship to its alternatively spliced mRNAs. Gene. PMID 15315825
- Weber JD et al. (2000) Cooperative signals governing ARF-mdm2 interaction and nucleolar localization of the complex. Mol Cell Biol. PMID 10713175
- Smits VA et al. (2006) Rapid PIKK-dependent release of Chk1 from chromatin promotes the DNA-damage checkpoint response. Curr Biol. PMID 16360315
- Zhang J. (2013) The role of BRCA1 in homologous recombination repair in response to replication stress: significance in tumorigenesis and cancer therapy. Cell Biosci. PMID 23388117
- Ziv Y et al. (2006) Chromatin relaxation in response to DNA double-strand breaks is modulated by a novel ATM- and KAP-1 dependent pathway. Nat Cell Biol. PMID 16862143
- Mittl PR et al. (1997) Structure of recombinant human CPP32 in complex with the tetrapeptide acetyl-Asp-Val-Ala-Asp fluoromethyl ketone. J Biol Chem. PMID 9045680
- Li X et al. (2007) Role for KAP1 serine 824 phosphorylation and sumoylation/desumoylation switch in regulating KAP1-mediated transcriptional repression. J Biol Chem. PMID 17942393
- O'Donovan N et al. (2003) Caspase 3 in breast cancer. Clin cancer Res. PMID 12576443
- Garcia-Higuera I et al. (2001) Interaction of the Fanconi anemia proteins and BRCA1 in a common pathway. Mol Cell. PMID 11239454
- Cooper WN et al. (2009) RASSF2 associates with and stabilizes the proapoptotic kinase MST2. Oncogene. PMID 19525978
- Hamilton G et al. (2009) ATM regulates a RASSF1A-dependent DNA damage response. Curr Biol. PMID 19962312
- Bauerschmidt C et al. (2011) Cohesin phosphorylation and mobility of SMC1 at ionizing radiation-induced DNA double-strand breaks in human cells. Exp Cell Res. PMID 21056556
- Honda R et al. (1997) Oncoprotein MDM2 is a ubiquitin ligase E3 for tumor suppressor p53. FEBS Lett. PMID 9450543
- Marini F et al. (2006) DNA nucleotide excision repair-dependent signaling to checkpoint activation. Proc Natl Acad Sci U S A. PMID 17088560
- Zinkel SS et al. (2005) A role for proapoptotic BID in the DNA-damage response. Cell. PMID 16122425
- Nakanishi K et al. (2005) Human Fanconi anemia monoubiquitination pathway promotes homologous DNA repair. Proc Natl Acad Sci U S A. PMID 15650050
- Lehman AR et al. (1977) The production and repair of double strand breaks in cells from normal humans and from patients with ataxia telangiectasia. Biochim Biophys Acta. PMID 831811
- Chen BP et al. (2007) Ataxia telangiectasia mutated (ATM) is essential for DNA-PKcs phosphorylations at the Thr-2609 cluster upon DNA double strand break. J Biol Chem. PMID 17189255
- Iida S et al. (2004) Tumor suppressor WARTS ensures genomic integrity by regulating both mitotic progression and G1 tetraploidy checkpoint function. Oncogene. PMID 15122335
- LeMotte PK et al. (1984) DNA damage induced in human diploid cells by decay of incorporated radionuclides. Cancer Res. PMID 6704953
- Li P et al. (1997) Cytochrome c and dATP-dependent formation of Apaf-1/caspase-9 complex initiates an apoptotic protease cascade. Cell. PMID 9390557
- Liu J et al. (2009) Transcriptional dysregulation in NIPBL and cohesin mutant human cells. PLoS Biol. PMID 19468298
- Ye J et al. (2010) TRF2 and apollo cooperate with topoisomerase 2alpha to protect human telomeres from replicative damage. Cell. PMID 20655466
- De Laurenzi V et al. (1998) Two new p73 splice variants, gamma and delta, with different transcriptional activity. J Exp Med. PMID 9802988
- Graves PR et al. (2000) The Chk1 protein kinase and the Cdc25C regulatory pathways are targets of the anticancer agent UCN-01. J Biol Chem. PMID 10681541
- Dantzer F et al. (1998) Functional association of poly(ADP-ribose) polymerase with DNA polymerase alpha-primase complex: a link between DNA strand break detection and DNA replication. Nucleic Acids Res. PMID 9518481
- Lee JH et al. (2004) Direct activation of the ATM protein kinase by the Mre11/Rad50/Nbs1 complex. Science. PMID 15064416
- Li L et al. (1999) hRAD17, a structural homolog of the Schizosaccharomyces pombe RAD17 cell cycle checkpoint gene, stimulates p53 accumulation. Oncogene. PMID 10208430
- Rhéaume E et al. (1997) The large subunit of replication factor C is a substrate for caspase-3 in vitro and is cleaved by a caspase-3-like protease during Fas-mediated apoptosis. EMBO J. PMID 9351817
- Jowsey P et al. (2007) Characterisation of the sites of DNA damage-induced 53BP1 phosphorylation catalysed by ATM and ATR. DNA Repair(Amst). PMID 17553757
- Paull TT et al. (1998) The 3' to 5' exonuclease activity of Mre 11 facilitates repair of DNA double-strand breaks. Mol Cell. PMID 9651580
- Rosen EM (2013) BRCA1 in the DNA damage response and at telomeres. Front Genet. PMID 23802008
- Erzgräber G et al. (1992) DNA structures and radiation injury. Adv Space Res. PMID 11537053
- Suzuki M et al. (2000) Structure of Bax: coregulation of dimer formation and intracellular localization. Cell. PMID 11106734
- Stevens C et al. (2003) Chk2 activates E2F-1 in response to DNA damage. Nat Cell Biol. PMID 12717439
- Uto K et al. (2004) Chk1, but not Chk2, inhibits Cdc25 phosphatases by a novel common mechanism. EMBO J. PMID 15272308
- Sedukhina A et al. (2012) [BRCA1 and DNA damage response]. Seikagaku. PMID 22991823
- Johnson DG et al. (1994) Autoregulatory control of E2F1 expression in response to positive and negative regulators of cell cycle progression. Genes Dev. PMID 7958836
- Hahnfeldt P et al. (1992) Evolution of DNA damage in irradiated cells. J Math Biol. PMID 1578192
- Allalunis-Turner J et al. (1997) Intact G2-phase checkpoint in cells of a human cell line lacking DNA-dependent protein kinase activity. Radiat Res. PMID 9052673
- Wang B et al. (2002) 53BP1, a mediator of the DNA damage checkpoint. Science. PMID 12364621
- Kastan MB et al. (2000) The many substrates and functions of ATM. Nat Rev Mol Cell Biol. PMID 11252893
- Luo H et al. (2008) Regulation of intra-S phase checkpoint by ionizing radiation (IR)-dependent and IR-independent phosphorylation of SMC3. J Biol Chem. PMID 18442975
- Singh N et al. (2012) Molecular basis for the association of microcephalin (MCPH1) protein with the cell division cycle protein 27 (Cdc27) subunit of the anaphase-promoting complex. JBC. PMID 22139841
- Jeggo PA et al. (2011) The role of homologous recombination in radiation-induced double-strand break repair. Radiother Oncol. PMID 21737170
- Bartek J et al. (2003) Chk1 and Chk2 kinases in checkpoint control and cancer. Cancer Cell. PMID 12781359
- Hartley KO et al. (1995) DNA-dependent protein kinase catalytic subunit: a relative of phosphatidylinositol 3-kinase and the ataxia telangiectasia gene product. Cell. PMID 7671312
- Floquet C et al. (2011) Rescue of non-sense mutated p53 tumor suppressor gene by aminoglycosides. Nucleic Acids Res. PMID 21149266
- Thacker J et al. (1990) DNA-break repair, radioresistance of DNA synthesis, and camptothecin sensitivity in the radiation-sensitive irs mutants: comparisons to ataxia-telangiectasia cells. Mutat Res. PMID 2308592
- Dickey JS et al. (2009) H2AX: functional roles and potential applications. Chromosoma. PMID 19707781
- Shaul Y et al. (2005) Role of c-Abl in the DNA damage stress response. Cell Res. PMID 15686624
- Matsuoka S et al. (2007) ATM and ATR substrate analysis reveals extensive protein networks responsive to DNA damage. Science. PMID 17525332
- Ahel I et al. (2008) Poly(ADP-ribose)-binding zinc finger motifs in DNA repair/checkpoint proteins. Nature. PMID 18172500
- Chen Y et al. (2004) Chk1 in the DNA damage response: conserved roles from yeasts to mammals. DNA Repair (Amst). PMID 15279789
- Stucki M et al. (2005) MDC1 directly binds phosphorylated histone H2AX to regulate cellular responses to DNA double-strand breaks. Cell. PMID 16377563
- Restle A et al. (2005) Differences in the association of p53 phosphorylated on serine 15 and key enzymes of homologous recombination. Oncogene. PMID 15806145
- Richard DJ et al. (2008) Single-stranded DNA-binding protein hSSB1 is critical for genomic stability. Nature. PMID 18449195
- Zhong X et al. (2006) Microcephalin encodes a centrosomal protein. Cell Cycle. PMID 16479174
- Canman CE et al. (1998) Activation of the ATM kinase by ionizing radiation and phosphorylation of p53. Science. PMID 9733515
- Suzuki H et al. (2005) The ARF tumor suppressor inhibits BCL6-mediated transcriptional repression. Biochem Biophys Res Commun. PMID 15567177
- Brown AL et al. (1999) A human Cds1-related kinase that functions downstream of ATM protein in the cellular response to DNA damage. Proc Natl Acad Sci USA. PMID 10097108
- Fernandes-Alnemri T et al. (1994) CPP32, a novel human apoptotic protein with homology to Caenorhabditis elegans cell death protein Ced-3 and mammalian interleukin-1 beta-converting enzyme. J Biol. Chem.. PMID 7983002
- Matsuoka S et al. (2000) Ataxia telangiectasia-mutated phosphorylates Chk2 in vivo and in vitro. Proc Natl Acad Sci USA. PMID 10973490
- Swanton E et al. (1999) Human rabaptin-5 is selectively cleaved by caspase-3 during apoptosis. J Biol Chem. PMID 10608812
- Liu VF et al. (1995) Cell cycle checkpoints and repair of ionizing radiation damage. Stem Cells. PMID 7488937
- Harris N et al. (1986) Molecular basis for heterogeneity of the human p53 protein. Mol Cell Biol. PMID 3025664
- Oltvai ZN et al. (1993) Bcl-2 heterodimerizes in vivo with a conserved homolog, Bax, that accelerates programmed cell death. Cell. PMID 8358790
- Liebl J et al. (2010) Cyclin-dependent kinase 5 regulates endothelial cell migration and angiogenesis. J Biol Chem. PMID 20826806
- Wang SC et al. (2006) Tyrosine phosphorylation controls PCNA function through protein stability. Nat Cell Biol. PMID 17115032
- Ou YH et al. (2005) p53 C-terminal phosphorylation by CHK1 and CHK2 participates in the regulation of DNA-damage-induced C-terminal acetylation. Mol Biol Cell. PMID 15659650
- Freie BW et al. (2004) A role for the Fanconi anemia C protein in maintaining the DNA damage-induced G2 checkpoint. J Biol Chem. PMID 15377654
- Clerici M et al. (2009) Unusual bipartite mode of interaction between the nonsense-mediated decay factors, UPF1 and UPF2. EMBO J. PMID 19556969
- Ziółkowska-Suchanek I et al. (2013) The MRN protein complex genes: MRE11 and RAD50 and susceptibility to head and neck cancers. Mol Cancer. PMID 24079363
- Sabatel H et al. (2011) Importance of PIKKs in NF-κB activation by genotoxic stress. Biochem Pharmacol. PMID 21872579
- Squatrito M et al. (2006) Tip60 in DNA damage response and growth control: many tricks in one HAT. Trends Cell Biol. PMID 16904321
- Lavin MF et al. (2015) ATM-Dependent Phosphorylation of All Three Members of the MRN Complex: From Sensor to Adaptor. Biomolecules. PMID 26512707
- Falck J et al. (2001) The ATM-Chk2-Cdc25A checkpoint pathway guards against radioresistant DNA synthesis. Nature. PMID 11298456
- Franks TM et al. (2010) Upf1 ATPase-dependent mRNP disassembly is required for completion of nonsense- mediated mRNA decay. Cell. PMID 21145460
- Vermeulen K et al. (2003) The cell cycle: a review of regulation, deregulation and therapeutic targets in cancer. Cell Prolif. PMID 12814430